Pathway: Selenocompound metabolism - Erythranthe guttata (spotted monkey flower)
KEGG pathway egt00450
Organism: Erythranthe guttata (spotted monkey flower) (Eukaryotes > Plants > Eudicots > Lopseed family)
Projected from a reference pathway through KEGG orthologs, so not all of it need apply to this organism.
Class: Metabolism > Metabolism of other amino acids

Reactions:
* L-Selenocysteine => L-Alanine + Hydrogen selenide. L-Selenocysteine + Reduced acceptor <=> Hydrogen selenide + L-Alanine + Acceptor (R03599, EC 4.4.1.16). Catalysed by cysteine desulfurase / selenocysteine lyase: CPNIFS (105954356).
* Selenate => Adenylyl selenate. ATP + Selenate <=> Diphosphate + Adenylyl selenate (R04929, EC 2.7.7.4). Catalysed by 3'-phosphoadenosine 5'-phosphosulfate synthase: APS1 (105969622), 105970920.
* L-Selenocysteine => L-Selenocystathionine. O-Phosphorylhomoserine + L-Selenocysteine <=> L-Selenocystathionine + Orthophosphate (R04944, EC 2.5.1.48). Catalysed by cystathionine gamma-synthase: 105970821, 105960948.
* L-Selenocystathionine => Selenohomocysteine. L-Selenocystathionine + H2O <=> Selenohomocysteine + Ammonia + Pyruvate (R04941, EC 4.4.1.13). Catalysed by cysteine-S-conjugate beta-lyase: 105976675.
* Selenohomocysteine => L-Selenomethionine. Selenohomocysteine + 5-Methyltetrahydropteroyltri-L-glutamate <=> L-Selenomethionine + Tetrahydropteroyltri-L-glutamate (R09365, EC 2.1.1.14). Catalysed by 5-methyltetrahydropteroyltriglutamate--homocysteine methyltransferase: 105956841, MS3 (105959010), 105949952.
* L-Selenomethionine => Methaneselenol. L-Selenomethionine + H2O <=> Methaneselenol + Ammonia + 2-Oxobutanoate (R04770, EC 4.4.1.11). Catalysed by methionine-gamma-lyase: 105962334, MGL (105962353).
* L-Selenomethionine <=> Se-Methylselenomethionine. S-Adenosyl-L-methionine + L-Selenomethionine <=> S-Adenosyl-L-homocysteine + Se-Methylselenomethionine (R04772, EC 2.1.1.12). Catalysed by methionine S-methyltransferase: MMT (105960616), 105962568.
* L-Selenomethionine => Selenomethionyl-tRNA(Met). ATP + L-Selenomethionine + tRNA(Met) <=> AMP + Diphosphate + Selenomethionyl-tRNA(Met) (R04773, EC 6.1.1.10). Catalysed by methionyl-tRNA synthetase: OVA1 (105966362), 105972651, 105975021, 105964202.
* L-Selenocysteine => L-Selenocystathionine. O-Succinyl-L-homoserine + L-Selenocysteine <=> L-Selenocystathionine + Succinate (R04946, EC 2.5.1.48). Catalysed by cystathionine gamma-synthase: 105970821, 105960948.
* Selenite => Hydrogen selenide. Hydrogen selenide + 3 NADP+ + 3 H2O <=> Selenite + 3 NADPH + 5 H+ (R03596, EC 1.8.1.9). Catalysed by thioredoxin reductase (NADPH): 105959267, NTRC (105949382), 105976666.
* Methylselenic acid => Methaneselenol. 2 NADPH + 2 H+ + Methylselenic acid <=> 2 NADP+ + 2 H2O + Methaneselenol (R09372, EC 1.8.1.9). Catalysed by thioredoxin reductase (NADPH): 105959267, NTRC, 105976666.
